Pathway: Biosynthesis of unsaturated fatty acids - Gambusia affinis (western mosquitofish)
KEGG pathway gaf01040
Organism: Gambusia affinis (western mosquitofish) (Eukaryotes > Animals > Fishes > other Teleostei)
The steps and any description are KEGG's general ones. This genome's genes are matched to them by orthology.
Class: Metabolism > Lipid metabolism

[beta-Oxidation, peroxisome, VLCFA (module M00861, complete in this genome)]
Step 1: (6Z,9Z,12Z,15Z,18Z,21Z)-Tetracosahexaenoyl-CoA => (2E,6Z,9Z,12Z,15Z,18Z,21Z)-Tetracosaheptaenoyl-CoA. (6Z,9Z,12Z,15Z,18Z,21Z)-Tetracosahexaenoyl-CoA + Oxygen <=> (2E,6Z,9Z,12Z,15Z,18Z,21Z)-Tetracosaheptaenoyl-CoA + Hydrogen peroxide (R07934, EC 1.3.3.6). Catalysed by acyl-CoA oxidase: acox1 (122830243), acox3 (122820471).
Step 2: (2E,6Z,9Z,12Z,15Z,18Z,21Z)-Tetracosaheptaenoyl-CoA => (3R,6Z,9Z,12Z,15Z,18Z,21Z)-3-Hydroxytetracosahexaenoyl-CoA. (3R,6Z,9Z,12Z,15Z,18Z,21Z)-3-Hydroxytetracosahexaenoyl-CoA <=> (2E,6Z,9Z,12Z,15Z,18Z,21Z)-Tetracosaheptaenoyl-CoA + H2O (R07935, EC 4.2.1.119). Catalysed by (3R)-3-hydroxyacyl-CoA dehydrogenase / 3a,7a,12a-trihydroxy-5b-cholest-24-enoyl-CoA hydratase / enoyl-CoA hydratase 2: hsd17b4 (122827419).
Step 3: (3R,6Z,9Z,12Z,15Z,18Z,21Z)-3-Hydroxytetracosahexaenoyl-CoA => (6Z,9Z,12Z,15Z,18Z,21Z)-3-Oxotetracosahexaenoyl-CoA. (3R,6Z,9Z,12Z,15Z,18Z,21Z)-3-Hydroxytetracosahexaenoyl-CoA + NAD+ <=> (6Z,9Z,12Z,15Z,18Z,21Z)-3-Oxotetracosahexaenoyl-CoA + NADH + H+ (R07936, EC 1.1.1.-). Catalysed by (3R)-3-hydroxyacyl-CoA dehydrogenase / 3a,7a,12a-trihydroxy-5b-cholest-24-enoyl-CoA hydratase / enoyl-CoA hydratase 2: hsd17b4.
Step 4: (6Z,9Z,12Z,15Z,18Z,21Z)-3-Oxotetracosahexaenoyl-CoA => (4Z,7Z,10Z,13Z,16Z,19Z)-Docosahexaenoyl-CoA. (4Z,7Z,10Z,13Z,16Z,19Z)-Docosahexaenoyl-CoA + Acetyl-CoA <=> CoA + (6Z,9Z,12Z,15Z,18Z,21Z)-3-Oxotetracosahexaenoyl-CoA (R07937, EC 2.3.1.16, 2.3.1.176). Catalysed by acetyl-CoA acyltransferase 1: acaa1 (122828942); sterol carrier protein 2: scp2a (122841588).
Step 5: New starting compound: (6Z,9Z,12Z,15Z,18Z)-Tetracosapentaenoyl-CoA => (2E,6Z,9Z,12Z,15Z,18Z)-Tetracosahexaenoyl-CoA. (6Z,9Z,12Z,15Z,18Z)-Tetracosapentaenoyl-CoA + Oxygen <=> (2E,6Z,9Z,12Z,15Z,18Z)-Tetracosahexaenoyl-CoA + Hydrogen peroxide (R07950, EC 1.3.3.6). Catalysed by acyl-CoA oxidase: acox1, acox3.
Step 6: (2E,6Z,9Z,12Z,15Z,18Z)-Tetracosahexaenoyl-CoA => (3R,6Z,9Z,12Z,15Z,18Z)-3-Hydroxytetracosapentaenoyl-CoA. (3R,6Z,9Z,12Z,15Z,18Z)-3-Hydroxytetracosapentaenoyl-CoA <=> (2E,6Z,9Z,12Z,15Z,18Z)-Tetracosahexaenoyl-CoA + H2O (R07951, EC 4.2.1.119). Catalysed by (3R)-3-hydroxyacyl-CoA dehydrogenase / 3a,7a,12a-trihydroxy-5b-cholest-24-enoyl-CoA hydratase / enoyl-CoA hydratase 2: hsd17b4.
Step 7: (3R,6Z,9Z,12Z,15Z,18Z)-3-Hydroxytetracosapentaenoyl-CoA => (6Z,9Z,12Z,15Z,18Z)-3-Oxotetracosapentaenoyl-CoA. (3R,6Z,9Z,12Z,15Z,18Z)-3-Hydroxytetracosapentaenoyl-CoA + NAD+ <=> (6Z,9Z,12Z,15Z,18Z)-3-Oxotetracosapentaenoyl-CoA + NADH + H+ (R07952, EC 1.1.1.-). Catalysed by (3R)-3-hydroxyacyl-CoA dehydrogenase / 3a,7a,12a-trihydroxy-5b-cholest-24-enoyl-CoA hydratase / enoyl-CoA hydratase 2: hsd17b4.
Step 8: (6Z,9Z,12Z,15Z,18Z)-3-Oxotetracosapentaenoyl-CoA => (4Z,7Z,10Z,13Z,16Z)-Docosapentaenoyl-CoA. (4Z,7Z,10Z,13Z,16Z)-Docosapentaenoyl-CoA + Acetyl-CoA <=> CoA + (6Z,9Z,12Z,15Z,18Z)-3-Oxotetracosapentaenoyl-CoA (R07953, EC 2.3.1.16, 2.3.1.176). Catalysed by acetyl-CoA acyltransferase 1: acaa1; sterol carrier protein 2: scp2a.

[Further reactions]
- (4Z,7Z,10Z,13Z,16Z,19Z)-Docosahexaenoyl-CoA => (4Z,7Z,10Z,13Z,16Z,19Z)-Docosahexaenoic acid. (4Z,7Z,10Z,13Z,16Z,19Z)-Docosahexaenoyl-CoA + H2O <=> CoA + (4Z,7Z,10Z,13Z,16Z,19Z)-Docosahexaenoic acid (R08180, EC 3.1.2.2). Catalysed by acyl-coenzyme A thioesterase 1/2/4: 122841278, 122841279, 122826424, 122836029.
- Palmitoyl-CoA => Hexadecanoic acid. Palmitoyl-CoA + H2O <=> CoA + Hexadecanoic acid (R01274, EC 3.1.2.2). Catalysed by acyl-coenzyme A thioesterase 1/2/4: 122841278, 122841279, 122826424, 122836029; acyl-coenzyme A thioesterase 7: acot7 (122832358).
- Palmitoyl-CoA => 3-Oxostearoyl-CoA + CO2 + CoA. Malonyl-CoA + Palmitoyl-CoA <=> 3-Oxostearoyl-CoA + CoA + CO2 (R07758, EC 2.3.1.199). Catalysed by elongation of very long chain fatty acids protein 6: 122823771, elovl6 (122837118), 122842817.
- 3-Oxostearoyl-CoA + NADPH + H+ => NADP+ + 3-Hydroxyoctadecanoyl-CoA. 3-Oxostearoyl-CoA + NADPH + H+ <=> 3-Hydroxyoctadecanoyl-CoA + NADP+ (R07759, EC 1.1.1.330). Catalysed by 17beta-estradiol 17-dehydrogenase / very-long-chain 3-oxoacyl-CoA reductase: 122845150, 122845151, hsd17b12b (122825317), hsd17b12a (122835863).
- 3-Hydroxyoctadecanoyl-CoA => (2E)-Octadecenoyl-CoA. 3-Hydroxyoctadecanoyl-CoA <=> (2E)-Octadecenoyl-CoA + H2O (R07760, EC 4.2.1.134). Catalysed by very-long-chain (3R)-3-hydroxyacyl-CoA dehydratase: 122845396, hacd1 (122824534), hacd4 (122820410), hacd3 (122835033), hacd2 (122840443).
- NADPH + H+ + (2E)-Octadecenoyl-CoA => Stearoyl-CoA. (2E)-Octadecenoyl-CoA + NADPH + H+ <=> Stearoyl-CoA + NADP+ (R07761, EC 1.3.1.93). Catalysed by very-long-chain enoyl-CoA reductase: tecrl2a (122824237), tecra (122821457), tecrb (122829703).
- Stearoyl-CoA => Oleoyl-CoA. Stearoyl-CoA + 2 Ferrocytochrome b5 + Oxygen + 2 H+ <=> Oleoyl-CoA + 2 Ferricytochrome b5 + 2 H2O (R02222, EC 1.14.19.1). Catalysed by stearoyl-CoA desaturase (Delta-9 desaturase): scd (122823316), scdb (122843019).
- Oleoyl-CoA => (9Z)-Octadecenoic acid. Oleoyl-CoA + H2O <=> CoA + (9Z)-Octadecenoic acid (R08176, EC 3.1.2.2). Catalysed by acyl-coenzyme A thioesterase 1/2/4: 122841278, 122841279, 122826424, 122836029; acyl-coenzyme A thioesterase 7: acot7.
- Linoleoyl-CoA => gamma-Linolenoyl-CoA. Linoleoyl-CoA + 2 Ferrocytochrome b5 + Oxygen + 2 H+ <=> gamma-Linolenoyl-CoA + 2 Ferricytochrome b5 + 2 H2O (R03814, EC 1.14.19.3). Catalysed by acyl-CoA 6-desaturase (Delta-6 desaturase): 122835839, fads2 (122835840), 122835841.
- gamma-Linolenoyl-CoA => (6Z,9Z,12Z)-Octadecatrienoic acid. gamma-Linolenoyl-CoA + H2O <=> CoA + (6Z,9Z,12Z)-Octadecatrienoic acid (R08181, EC 3.1.2.2). Catalysed by acyl-coenzyme A thioesterase 1/2/4: 122841278, 122841279, 122826424, 122836029; acyl-coenzyme A thioesterase 7: acot7.
- Linoleoyl-CoA => Linoleate. Linoleoyl-CoA + H2O <=> CoA + Linoleate (R08177, EC 3.1.2.2). Catalysed by acyl-coenzyme A thioesterase 1/2/4: 122841278, 122841279, 122826424, 122836029; acyl-coenzyme A thioesterase 7: acot7.
- (9Z,12Z,15Z)-Octadecatrienoyl-CoA => (6Z,9Z,12Z,15Z)-Octadecatetraenoyl-CoA. (9Z,12Z,15Z)-Octadecatrienoyl-CoA + 2 Ferrocytochrome b5 + Oxygen + 2 H+ <=> (6Z,9Z,12Z,15Z)-Octadecatetraenoyl-CoA + 2 Ferricytochrome b5 + 2 H2O (R07933, EC 1.14.19.3). Catalysed by acyl-CoA 6-desaturase (Delta-6 desaturase): 122835839, fads2, 122835841.
- (9Z,12Z,15Z)-Octadecatrienoyl-CoA => (9Z,12Z,15Z)-Octadecatrienoic acid. (9Z,12Z,15Z)-Octadecatrienoyl-CoA + H2O <=> CoA + (9Z,12Z,15Z)-Octadecatrienoic acid (R08178, EC 3.1.2.2). Catalysed by acyl-coenzyme A thioesterase 1/2/4: 122841278, 122841279, 122826424, 122836029; acyl-coenzyme A thioesterase 7: acot7.
- Oleoyl-CoA => (6Z,9Z)-Octadecadienoyl-CoA. Oleoyl-CoA + 2 Ferrocytochrome b5 + Oxygen + 2 H+ <=> (6Z,9Z)-Octadecadienoyl-CoA + 2 Ferricytochrome b5 + 2 H2O (R12167, EC 1.14.19.3). Catalysed by acyl-CoA 6-desaturase (Delta-6 desaturase): 122835839, fads2, 122835841.
- Stearoyl-CoA => Octadecanoic acid. Stearoyl-CoA + H2O <=> CoA + Octadecanoic acid (R08174, EC 3.1.2.2). Catalysed by acyl-coenzyme A thioesterase 1/2/4: 122841278, 122841279, 122826424, 122836029; acyl-coenzyme A thioesterase 7: acot7.
- Eicosanoyl-CoA => Icosanoic acid. Eicosanoyl-CoA + H2O <=> CoA + Icosanoic acid (R08175, EC 3.1.2.2). Catalysed by acyl-coenzyme A thioesterase 1/2/4: 122841278, 122841279, 122826424, 122836029.
- (9Z,12Z,15Z,18Z,21Z)-Tetracosapentaenoyl-CoA => (6Z,9Z,12Z,15Z,18Z,21Z)-Tetracosahexaenoyl-CoA. (9Z,12Z,15Z,18Z,21Z)-Tetracosapentaenoyl-CoA + 2 Ferrocytochrome b5 + Oxygen + 2 H+ <=> (6Z,9Z,12Z,15Z,18Z,21Z)-Tetracosahexaenoyl-CoA + 2 Ferricytochrome b5 + 2 H2O (R11110, EC 1.14.19.3). Catalysed by acyl-CoA 6-desaturase (Delta-6 desaturase): 122835839, fads2, 122835841.
- (9Z,12Z,15Z,18Z)-Tetracosatetraenoyl-CoA => (6Z,9Z,12Z,15Z,18Z)-Tetracosapentaenoyl-CoA. (9Z,12Z,15Z,18Z)-Tetracosatetraenoyl-CoA + 2 Ferrocytochrome b5 + Oxygen + 2 H+ <=> (6Z,9Z,12Z,15Z,18Z)-Tetracosapentaenoyl-CoA + 2 Ferricytochrome b5 + 2 H2O (R11111, EC 1.14.19.3). Catalysed by acyl-CoA 6-desaturase (Delta-6 desaturase): 122835839, fads2, 122835841.
- Icosenoyl-CoA => (8Z,11Z)-Icosadienoyl-CoA. Icosenoyl-CoA + 2 Ferrocytochrome b5 + Oxygen + 2 H+ <=> (8Z,11Z)-Icosadienoyl-CoA + 2 Ferricytochrome b5 + 2 H2O (R12168, EC 1.14.19.3). Catalysed by acyl-CoA 6-desaturase (Delta-6 desaturase): 122835839, fads2, 122835841.
- (11Z,14Z,17Z)-Icosatrienoyl-CoA => (8Z,11Z,14Z,17Z)-Icosatetraenoyl-CoA. (11Z,14Z,17Z)-Icosatrienoyl-CoA + 2 Ferrocytochrome b5 + Oxygen + 2 H+ <=> (8Z,11Z,14Z,17Z)-Icosatetraenoyl-CoA + 2 Ferricytochrome b5 + 2 H2O (R12170, EC 1.14.19.3). Catalysed by acyl-CoA 6-desaturase (Delta-6 desaturase): 122835839, fads2, 122835841.
- (5Z,8Z,11Z,14Z,17Z)-Icosapentaenoyl-CoA => (5Z,8Z,11Z,14Z,17Z)-Icosapentaenoic acid. (5Z,8Z,11Z,14Z,17Z)-Icosapentaenoyl-CoA + H2O <=> CoA + (5Z,8Z,11Z,14Z,17Z)-Icosapentaenoic acid (R08179, EC 3.1.2.2). Catalysed by acyl-coenzyme A thioesterase 1/2/4: 122841278, 122841279, 122826424, 122836029.
- (11Z,14Z)-Icosadienoyl-CoA => 8,11,14-Eicosatrienoyl-CoA. (11Z,14Z)-Icosadienoyl-CoA + 2 Ferrocytochrome b5 + Oxygen + 2 H+ <=> 8,11,14-Eicosatrienoyl-CoA + 2 Ferricytochrome b5 + 2 H2O (R12171, EC 1.14.19.3). Catalysed by acyl-CoA 6-desaturase (Delta-6 desaturase): 122835839, fads2, 122835841.
- 8,11,14-Eicosatrienoyl-CoA => Dihomo-gamma-linolenate. 8,11,14-Eicosatrienoyl-CoA + H2O <=> CoA + Dihomo-gamma-linolenate (R08182, EC 3.1.2.2). Catalysed by acyl-coenzyme A thioesterase 1/2/4: 122841278, 122841279, 122826424, 122836029.
- Arachidonyl-CoA => Arachidonate. Arachidonyl-CoA + H2O <=> CoA + Arachidonate (R08183, EC 3.1.2.2). Catalysed by acyl-coenzyme A thioesterase 1/2/4: 122841278, 122841279, 122826424, 122836029.
- Palmitoyl-CoA => Sapienoyl-CoA. Palmitoyl-CoA + 2 Ferrocytochrome b5 + Oxygen + 2 H+ <=> Sapienoyl-CoA + 2 Ferricytochrome b5 + 2 H2O (R12172, EC 1.14.19.3). Catalysed by acyl-CoA 6-desaturase (Delta-6 desaturase): 122835839, fads2, 122835841.
- Palmitoyl-CoA => Palmitoleoyl-CoA. Palmitoyl-CoA + 2 Ferrocytochrome b5 + Oxygen + 2 H+ <=> Palmitoleoyl-CoA + 2 Ferricytochrome b5 + 2 H2O (R12173, EC 1.14.19.1). Catalysed by stearoyl-CoA desaturase (Delta-9 desaturase): scd, scdb.

[Other genes on the map]
- elovl1a (122841454): elongation of very long chain fatty acids protein 1a isoform X1 [K10247; EC 2.3.1.199]
- elovl1b (122838238): elongation of very long chain fatty acids protein 1b [K10247; EC 2.3.1.199]
- elovl8a (122841347): ELOVL fatty acid elongase 8a [K10249; EC 2.3.1.199]
- elovl4b (122825162): elongation of very long chain fatty acids protein 4b isoform X1 [K10249; EC 2.3.1.199]
- elovl4a (122831590): elongation of very long chain fatty acids protein 4a [K10249; EC 2.3.1.199]
- elovl8b (122838225): ELOVL fatty acid elongase 8b isoform X1 [K10249; EC 2.3.1.199]
- elovl5 (122842335): elongation of very long chain fatty acids protein 5 [K10244; EC 2.3.1.199]
- elovl7a (122828780): elongation of very long chain fatty acids protein 7a [K10250; EC 2.3.1.199]
- 122834742: bile acid-CoA:amino acid N-acyltransferase-like [K00659; EC 2.3.1.65, 3.1.2.27, 3.1.2.2]

[Compounds on the reference map, across all species]
Palmitoyl-CoA; Arachidonate; Hexadecanoic acid; Stearoyl-CoA; Oleoyl-CoA; (9Z)-Octadecenoic acid; Oleoyl-[acyl-carrier protein]; Octadecanoic acid; Linoleate; Eicosanoyl-CoA; Linoleoyl-CoA; Arachidonyl-CoA; gamma-Linolenoyl-CoA; Dihomo-gamma-linolenate; 8,11,14-Eicosatrienoyl-CoA; Octadecanoyl-[acyl-carrier protein]; Hexadecanoyl-[acp]; Icosanoic acid; (6Z,9Z,12Z)-Octadecatrienoic acid; (9Z,12Z,15Z)-Octadecatrienoic acid; (5Z,8Z,11Z,14Z,17Z)-Icosapentaenoic acid; (4Z,7Z,10Z,13Z,16Z,19Z)-Docosahexaenoic acid; Docosanoic acid; Erucic acid; Tetracosanoic acid; (15Z)-Tetracosenoic acid; Linoleoyl-[acyl-carrier protein]; alpha-Linolenoyl-ACP; (9Z,12Z,15Z)-Octadecatrienoyl-CoA; (6Z,9Z,12Z,15Z)-Octadecatetraenoyl-CoA; (8Z,11Z,14Z,17Z)-Icosatetraenoyl-CoA; (5Z,8Z,11Z,14Z,17Z)-Icosapentaenoyl-CoA; (7Z,10Z,13Z,16Z,19Z)-Docosapentaenoyl-CoA; (9Z,12Z,15Z,18Z,21Z)-Tetracosapentaenoyl-CoA; (6Z,9Z,12Z,15Z,18Z,21Z)-Tetracosahexaenoyl-CoA; (4Z,7Z,10Z,13Z,16Z,19Z)-Docosahexaenoyl-CoA; (7Z,10Z,13Z,16Z)-Docosatetraenoyl-CoA; (9Z,12Z,15Z,18Z)-Tetracosatetraenoyl-CoA; (6Z,9Z,12Z,15Z,18Z)-Tetracosapentaenoyl-CoA; (4Z,7Z,10Z,13Z,16Z)-Docosapentaenoyl-CoA; (11Z,14Z,17Z)-Icosatrienoyl-CoA; (11Z,14Z)-Icosadienoyl-CoA; (7Z,10Z,13Z,16Z,19Z)-Docosapentaenoic acid; Icosatrienoic acid; Icosadienoic acid; Icosenoic acid; Adrenic acid; Docosanoyl-CoA; Tetracosanoyl-CoA; Icosenoyl-CoA; Docosenoyl-CoA; Tetracosenoyl-CoA; (13Z,16Z)-Docosadienoic acid; (13Z,16Z)-Docosadienoyl-CoA; Ximenoyl-CoA; Palmitoleoyl-CoA; Cerotoyl-CoA; Montanoyl-CoA; (6Z,9Z)-Octadecadienoyl-CoA; (8Z,11Z)-Icosadienoyl-CoA; (5Z,8Z,11Z)-Icosatrienoyl-CoA; (7Z,10Z,13Z)-Docosatrienoyl-CoA; Sapienoyl-CoA; cis-Vaccenoyl-CoA; Paullinoyl-CoA; (11Z,14Z,17Z,20Z,23Z)-Hexacosapentaenoyl-CoA; (13Z,16Z,19Z,22Z,25Z)-Octacosapentaenoyl-CoA; (8Z,11Z,14Z,17Z,20Z,23Z)-Hexacosahexaenoyl-CoA; (10Z,13Z,16Z,19Z,22Z,25Z)-Octacosahexaenoyl-CoA; (11Z,14Z,17Z,20Z)-Hexacosatetraenoyl-CoA; (13Z,16Z,19Z,22Z)-Octacosatetraenoyl-CoA; (8Z,11Z,14Z,17Z,20Z)-Hexacosapentaenoyl-CoA; (10Z,13Z,16Z,19Z,22Z)-Octacosapentaenoyl-CoA; (6Z,9Z)-Hexadecadienoyl-CoA

[Modules complete in this genome]
- Fatty acid elongation in endoplasmic reticulum (M00415)
- beta-Oxidation, peroxisome, VLCFA (M00861)
